Target: NMNAT3
Organism: Homo sapiens
Evidence: text mining, prediction, high-throughput screens or automatic expansion of pathway diagrams; not curated as such by hand
Identifier: Q96T66
Protein name: Nicotinamide/nicotinic acid mononucleotide adenylyltransferase 3

Text-mined or predicted regulation:
1. Transcription factors without a cited paper, each regulates transcription of NMNAT3: CTCF, E2F1, E2F4, FOS, HNF4A, RUNX1, SOX2, TFAP2C, TP53 [PAZAR, DoRothEA confidence D]

Intercellular roles and location: intracellular